Organism: Populus trichocarpa
Source: PlantGSEA

Genes (2):
Potri.002G068800, Potri.005G191600

Set: KEGG_U6_SNRNA-ASSOCIATED_SM-LIKE_PROTEIN_LSM3
U6 snRNA-associated Sm-like protein LSm3
